Isopentenyl diphosphate biosynthesis via DXP pathway in Novosphingobium sediminis

Class: Isoprenoid biosynthesis. Proteins placed by automatic annotation (unreviewed entries).

Sub-pathway: isopentenyl diphosphate from 1-deoxy-D-xylulose 5-phosphate
Step 1 of 6: 1-deoxy-D-xylulose-5-phosphate reductoisomerase (EC 1.1.1.267). Genes: dxr (NSE01_31760, A0A512ANS1)
  2-C-methyl-D-erythritol 4-phosphate + NADP(+) = 1-deoxy-D-xylulose 5-phosphate + NADPH + H(+) [RHEA:13717]
Step 3 of 6: 4-(cytidine 5'-diphospho)-2-C-methyl-D-erythritol kinase (EC 2.7.1.148). Genes: ispE (NSE01_01130, A0A512AF04)
  4-CDP-2-C-methyl-D-erythritol + ATP = 4-CDP-2-C-methyl-D-erythritol 2-phosphate + ADP + H(+) [RHEA:18437]
Step 4 of 6: 2-C-methyl-D-erythritol 2,4-cyclodiphosphate synthase (EC 4.6.1.12); 2-C-methyl-D-erythritol 4-phosphate cytidylyltransferase (EC 2.7.7.60). Genes: ispDF (NSE01_02500, A0A512AFE5)
  4-CDP-2-C-methyl-D-erythritol 2-phosphate = 2-C-methyl-D-erythritol 2,4-cyclic diphosphate + CMP [RHEA:23864]
  2-C-methyl-D-erythritol 4-phosphate + CTP + H(+) = 4-CDP-2-C-methyl-D-erythritol + diphosphate [RHEA:13429]
Step 5 of 6: (E)-4-hydroxy-3-methylbut-2-enyl-diphosphate synthase (flavodoxin) (EC 1.17.7.3). Genes: ispG (NSE01_28310, A0A512AMQ8)
  (2E)-4-hydroxy-3-methylbut-2-enyl diphosphate + oxidized [flavodoxin] + H2O + 2 H(+) = 2-C-methyl-D-erythritol 2,4-cyclic diphosphate + reduced [flavodoxin] [RHEA:43604]
Step 6 of 6: 4-hydroxy-3-methylbut-2-enyl diphosphate reductase (EC 1.17.7.4). Genes: ispH (NSE01_10180, A0A512AHL8), ispH2 (NSE01_34220, A0A512APG0)
  dimethylallyl diphosphate + 2 oxidized [2Fe-2S]-[ferredoxin] + H2O = (2E)-4-hydroxy-3-methylbut-2-enyl diphosphate + 2 reduced [2Fe-2S]-[ferredoxin] + 2 H(+) [RHEA:24825]
  isopentenyl diphosphate + 2 oxidized [2Fe-2S]-[ferredoxin] + H2O = (2E)-4-hydroxy-3-methylbut-2-enyl diphosphate + 2 reduced [2Fe-2S]-[ferredoxin] + 2 H(+) [RHEA:24488]
